# Protein modification > phosphorylation > protein tyrosine phosphatase (PTP) superfamily > PTP phosphatase (LMW)

Organism: Tripterygium wilfordii
Source: MapMan bin assignment (PLAZA 5.0)

Genes assigned to this bin (2):
- TWI79G0266
- TWI79G0985

Identifier: 18.4.24.2
Parent bin: Protein modification > phosphorylation > protein tyrosine phosphatase (PTP) superfamily
